A KEGG organism pathway
Organism: Vidua chalybeata (village indigobird) (Eukaryotes > Animals > Birds > Passeriformes)
The steps and any description are KEGG's general ones. This genome's genes are matched to them by orthology.
Only part of this genome's gene assignments is listed here.

Interactions and regulation (reference wiring, genes placed by orthology)
- 128786811 [TLR1] binds 128786927 [TLR2].
- 128786927 [TLR2] activates the complex of MYD88 + TOLLIP + TIRAP.
- PIK3CB group (PIK3CB, PIK3CA, PIK3CD, PIK3R1, PIK3R3, PIK3R2) indirectly activates AKT3/AKT1.
- AKT3/AKT1 indirectly activates NFKB1.
- NFKB1 induces expression of 128800990 [IL1B], IL6, IL12B/128786570 [IL12B], 128787004 [IL8] and 128798189 [CCL5].
- 128786712 [TLR6] binds 128786927 [TLR2].
- MYD88 activates FADD and IRAK4.
- IRAK4 activates TRAF6.
- TRAF6 activates MAP3K7 and IRF5.
- MAP3K7 activates IKBKB, MAP2K3/MAP2K6 and MAP2K4/MAP2K7 by phosphorylation.
- IKBKB phosphorylates NFKBIA.
- NFKBIA inhibits NFKB1.
- MAP2K4/MAP2K7 phosphorylates MAPK10/MAPK8/MAPK9.
- MAPK10/MAPK8/MAPK9 phosphorylates FOS/JUN.
- FOS/JUN induces expression of 128800990 [IL1B], IL6, IL12B/128786570 [IL12B], 128787004 [IL8] and 128798189 [CCL5].
- MAP2K3/MAP2K6 phosphorylates MAPK12 group (MAPK12, MAPK11, MAPK13, MAPK14).
- MAPK12 group activates FOS/JUN.
- IRF5 induces expression of 128800990 [IL1B], IL6, IL12B/128786570 [IL12B], 128787004 [IL8] and 128798189 [CCL5].
- The complex of MYD88 + TIRAP activates TRAF6.
- TAB1 binds TAB2 and MAP3K7.
- The complex of IKBKB + CHUK + IKBKG activates NFKB1.
- MAP2K1/MAP2K2 phosphorylates MAPK1.
- MAPK1 activates FOS/JUN.
- TLR3 activates TICAM1.
- TICAM1 activates TRAF3 and TRAF6.
- TRAF6 activates MAP3K7.
- TRAF3 activates TBK1.
- IRAK4 binds TRAF6.
- IFNAR2 activates JAK1.
- JAK1 activates STAT1.

Genes
- PIK3CB (128792956): phosphatidylinositol-4,5-bisphosphate 3-kinase catalytic subunit alpha/beta/delta [K00922; EC 2.7.1.153]
- PIK3CA (128793042): phosphatidylinositol-4,5-bisphosphate 3-kinase catalytic subunit alpha/beta/delta [K00922; EC 2.7.1.153]
- PIK3CD (128798989): phosphatidylinositol-4,5-bisphosphate 3-kinase catalytic subunit alpha/beta/delta [K00922; EC 2.7.1.153]
- 128801120: cathepsin K [K01371; EC 3.4.22.38]
- FADD (128789432): FAS-associated death domain protein [K02373]
- NFKB1 (128787060): nuclear factor NF-kappa-B p105 subunit [K02580]
- PIK3R1 (128781713): phosphoinositide-3-kinase regulatory subunit alpha/beta/delta [K02649]
- PIK3R3 (128792004): phosphoinositide-3-kinase regulatory subunit alpha/beta/delta [K02649]
- PIK3R2 (128800581): phosphoinositide-3-kinase regulatory subunit alpha/beta/delta [K02649]
- CD40 (128796559): tumor necrosis factor receptor superfamily member 5 [K03160]
- TRAF3 (128789210): TNF receptor-associated factor 3 [K03174]
- TRAF6 (128789782): TNF receptor-associated factor 6 [K03175; EC 2.3.2.27]
- MAP2K1 (128794638): mitogen-activated protein kinase kinase 1 [K04368; EC 2.7.12.2]
- MAP2K2 (128800697): mitogen-activated protein kinase kinase 2 [K04369; EC 2.7.12.2]
- MAPK1 (128796975): mitogen-activated protein kinase 1/3 [K04371; EC 2.7.11.24]
- FOS (128789414): proto-oncogene protein c-fos [K04379]
- TAB1 (128787787): TAK1-binding protein 1 [K04403]
- TAB2 (128785938): TAK1-binding protein 2 [K04404]
- MAP3K7 (128785002): mitogen-activated protein kinase kinase kinase 7 [K04427; EC 2.7.11.25]
- MAP2K4 (128797743): mitogen-activated protein kinase kinase 4 [K04430; EC 2.7.12.2]
- MAP2K7 (128802089): mitogen-activated protein kinase kinase 7 [K04431; EC 2.7.12.2]
- MAP2K3 (128796124): mitogen-activated protein kinase kinase 3 [K04432; EC 2.7.12.2]
- MAP2K6 (128797710): mitogen-activated protein kinase kinase 6 [K04433; EC 2.7.12.2]
- MAPK10 (128787147): mitogen-activated protein kinase 8/9/10 (c-Jun N-terminal kinase) [K04440; EC 2.7.11.24]
- MAPK8 (128791294): mitogen-activated protein kinase 8/9/10 (c-Jun N-terminal kinase) [K04440; EC 2.7.11.24]
- MAPK9 (128795930): mitogen-activated protein kinase 8/9/10 (c-Jun N-terminal kinase) [K04440; EC 2.7.11.24]
- MAPK12 (128787726): p38 MAP kinase [K04441; EC 2.7.11.24]
- MAPK11 (128787727): p38 MAP kinase [K04441; EC 2.7.11.24]
- MAPK13 (128799516): p38 MAP kinase [K04441; EC 2.7.11.24]
- MAPK14 (128799517): p38 MAP kinase [K04441; EC 2.7.11.24]
- JUN (128791995): transcription factor AP-1 [K04448]
- AKT3 (128785101): RAC serine/threonine-protein kinase [K04456; EC 2.7.11.1]
- AKT1 (128789564): RAC serine/threonine-protein kinase [K04456; EC 2.7.11.1]
- CHUK (128791441): inhibitor of nuclear factor kappa-B kinase subunit alpha [K04467; EC 2.7.11.10]
- 128800990: interleukin 1 beta [K04519]
- MYD88 (128797427): myeloid differentiation primary response protein MyD88 [K04729]
- IRAK4 (128787813): interleukin-1 receptor-associated kinase 4 [K04733; EC 2.7.11.1]
- NFKBIA (128789094): NF-kappa-B inhibitor alpha [K04734]
- IFNAR2 (128782754): interferon receptor 2 [K05131]
- 128786811: toll-like receptor 1 [K05398]
- LY96 (128792023): lymphocyte antigen 96 [K05400]
- TLR3 (128786662): toll-like receptor 3 [K05401]
- TOLLIP (128789521): toll-interacting protein [K05402]
- TIRAP (128799129): toll-interleukin 1 receptor (TIR) domain-containing adaptor protein [K05403]
- IL6 (128783427): interleukin 6 [K05405]
- TBK1 (128788206): TANK-binding kinase 1 [K05410; EC 2.7.11.10]
- CD86 (128784152): CD86 antigen [K05413]
- 128786570: interleukin 12B [K05425]
- IL12B (128795779): interleukin 12B [K05425]
- TICAM1 (128800484): toll-like receptor adapter molecule 1 [K05842]
- SPP1 (128786966): secreted phosphoprotein 1 [K06250]
- IKBKB (128800921): inhibitor of nuclear factor kappa-B kinase subunit beta [K07209; EC 2.7.11.10]
- IKBKG (128801835): inhibitor of nuclear factor kappa-B kinase subunit gamma [K07210]
- IRF5 (128787880): interferon regulatory factor 5 [K09446]
- 128787004: interleukin 8 [K10030]
- 128786927: toll-like receptor 2 type-2 [K10159]
- 128786712: toll-like receptor 6 [K10169]
- JAK1 (128792315): Janus kinase 1 [K11217; EC 2.7.10.2]
- STAT1 (128790843): signal transducer and activator of transcription 1 [K11220]
- 128798189: C-C motif chemokine 5 [K12499]

The pathway described above: Toll-like receptor signaling pathway - Vidua chalybeata (village indigobird)
KEGG pathway vcha04620
Class: Organismal Systems > Immune system
